Carbohydrate-active enzymes of one genome, by CAZy family (locus or protein name [GenBank protein]).
Glycoside Hydrolases (GH) in 22 proteins; GlycosylTransferases (GT) in 23 proteins; Carbohydrate-Binding Modules (CBM) in 8 proteins

GH2 (2): ACEPPO_00525 [XHH97430.1]; ACEPPO_05695 [XHH99337.1]
GH25 (5): ACEPPO_08410 [XHH97780.1]; ACEPPO_00935 [XHH97504.1]; ACEPPO_01185 (fragment) [XHH97547.1]; ACEPPO_00005 [XHH97337.1]; ACEPPO_07125 [XHH99587.1]
GH25+CBM50+CBM50+CBM50 (1): ACEPPO_07175 [XHH99597.1]
GH32 (1): ACEPPO_02430 [XHH98812.1]
GH36 (1): ACEPPO_03775 [XHH99030.1]
GH65 (2): ACEPPO_01725 [XHH98694.1]; ACEPPO_04205 [XHH99110.1]
GH73 (5): ACEPPO_13215 [XHH98594.1]; ACEPPO_13300 [XHH98607.1]; ACEPPO_12785 [XHH98524.1]; ACEPPO_02555 [XHH98834.1]; ACEPPO_01835 [XHH98713.1]
GH73+CBM50+CBM50+CBM50+CBM50+CBM50 (1): ACEPPO_03935 [XHH99062.1]
GH140 (1): ACEPPO_10455 [XHH98137.1]
GHnc (2): ACEPPO_00890 [XHH97495.1]; ACEPPO_07110 [XHH99584.1]
GT2 (6): ACEPPO_11580 (fragment) [XHH99680.1]; ACEPPO_04605 [XHH99177.1]; ACEPPO_13195 [XHH98590.1]; ACEPPO_13205 [XHH98592.1]; ACEPPO_04645 (fragment) [XHH99184.1]; ACEPPO_13180 [XHH99690.1]
GT4 (7): ACEPPO_13075 [XHH98567.1]; ACEPPO_04635 [XHH99182.1]; ACEPPO_13080 [XHH98568.1]; ACEPPO_04370 [XHH99139.1]; ACEPPO_04625 [XHH99180.1]; ACEPPO_04375 (Asp1) [XHH99140.1]; ACEPPO_04600 [XHH99176.1]
GT28 (1): ACEPPO_07780 (MurG) [XHH97658.1]
GT32 (1): ACEPPO_10750 [XHH98181.1]
GT51 (2): ACEPPO_11675 [XHH98337.1]; ACEPPO_12710 [XHH99688.1]
GT111 (1): ACEPPO_13330 [XHH98613.1]
GT113 (1): ACEPPO_13185 [XHH98588.1]
GT119 (2): ACEPPO_06835 [XHH99532.1]; ACEPPO_07925 [XHH97686.1]
GT122 (1): ACEPPO_04640 [XHH99183.1]
GT125 (1): ACEPPO_13325 [XHH98612.1]
CBM34+GH13 (1): ACEPPO_08510 [XHH97798.1]
CBM50 (5): ACEPPO_06515 [XHH99480.1]; ACEPPO_12925 [XHH98551.1]; ACEPPO_00120 [XHH97360.1]; ACEPPO_07470 [XHH97620.1]; ACEPPO_07210 [XHH97572.1]

This is Limosilactobacillus fermentum YGRT89.